A KEGG organism pathway
Organism: Hymenobacter yonginensis (Prokaryotes > Bacteria > Bacteroidota > Hymenobacter)
The steps and any description are KEGG's general ones. This genome's genes are matched to them by orthology.

Reaction sequence 1 (genes listed for only part of it):
1) Phosphoenolpyruvate => (2R)-O-Phospho-3-sulfolactate. (2R)-O-Phospho-3-sulfolactate <=> Sulfite + Phosphoenolpyruvate (R07476, EC 4.4.1.19). Catalysed by phosphosulfolactate synthase: O9Z63_14425.
2) (2R)-O-Phospho-3-sulfolactate => (2R)-3-Sulfolactate. (2R)-O-Phospho-3-sulfolactate + H2O <=> (2R)-3-Sulfolactate + Orthophosphate (R05789, EC 3.1.3.71). Catalysed by 2-phosphosulfolactate phosphatase: O9Z63_12170.
3) (2R)-3-Sulfolactate => 3-Sulfopyruvate. (2R)-3-Sulfolactate + NAD+ <=> 3-Sulfopyruvate + NADH + H+ (R07136, EC 1.1.1.337, 1.1.1.37). Catalysed by malate dehydrogenase: mdh (O9Z63_01895); L-2-hydroxycarboxylate dehydrogenase (NAD+): O9Z63_13890.
4) 3-Sulfopyruvate => Sulfoacetaldehyde. Reaction R05774. No gene is listed for this step.
5) Sulfoacetaldehyde => Coenzyme M. Reaction R09153. No gene is listed for this step.

Reaction sequence 2 (genes listed for only part of it):
1) 3-Phospho-D-glycerate => 3-Phosphonooxypyruvate. 3-Phospho-D-glycerate + NAD+ <=> 3-Phosphonooxypyruvate + NADH + H+ (R01513, EC 1.1.1.95). Catalysed by D-3-phosphoglycerate dehydrogenase / 2-oxoglutarate reductase: serA (O9Z63_11625), O9Z63_05740.
2) 3-Phosphonooxypyruvate => O-Phospho-L-serine. O-Phospho-L-serine + 2-Oxoglutarate <=> 3-Phosphonooxypyruvate + L-Glutamate (R04173, EC 2.6.1.52). Catalysed by phosphoserine aminotransferase: O9Z63_04655.
3) O-Phospho-L-serine => L-Serine. Reaction R00582. No gene is listed for this step.

Reaction sequence 3 (genes listed for only part of it):
1) Formaldehyde => Glycerone. Reaction R01440. No gene is listed for this step.
2) Glycerone => Glycerone phosphate. Reaction R01011. No gene is listed for this step.
3) Glycerone phosphate <=> D-Fructose 1,6-bisphosphate. D-Fructose 1,6-bisphosphate <=> Glycerone phosphate + D-Glyceraldehyde 3-phosphate (R01068, EC 4.1.2.13). Catalysed by fructose-bisphosphate aldolase, class II: fbaA (O9Z63_17750); fructose-bisphosphate aldolase, class I: O9Z63_12935.
4) D-Fructose 1,6-bisphosphate => D-Fructose 6-phosphate. D-Fructose 1,6-bisphosphate + H2O <=> D-Fructose 6-phosphate + Orthophosphate (R00762, EC 3.1.3.11). Catalysed by fructose-1,6-bisphosphatase I: fbp (O9Z63_04330), fbp (O9Z63_06050).

Further reactions:
Glycine => L-Serine. 5,10-Methylenetetrahydrofolate + Glycine + H2O <=> Tetrahydrofolate + L-Serine (R00945, EC 2.1.2.1). Catalysed by glycine hydroxymethyltransferase: O9Z63_17075.
2-Phospho-D-glycerate <=> Phosphoenolpyruvate. 2-Phospho-D-glycerate <=> Phosphoenolpyruvate + H2O (R00658, EC 4.2.1.11). Catalysed by enolase 1/2/3: eno (O9Z63_13955).
Oxaloacetate => (S)-Malate. (S)-Malate + NAD+ <=> Oxaloacetate + NADH + H+ (R00342, EC 1.1.1.37). Catalysed by malate dehydrogenase: mdh.
Coenzyme M 7-mercaptoheptanoylthreonine-phosphate heterodisulfide => Coenzyme B + Coenzyme M. Coenzyme M 7-mercaptoheptanoylthreonine-phosphate heterodisulfide + Dihydromethanophenazine <=> Coenzyme B + Coenzyme M + Methanophenazine (R04540, EC 1.8.98.1). Catalysed by heterodisulfide reductase subunit D: O9Z63_17685.
Acetate <=> Acetyl phosphate. ATP + Acetate <=> ADP + Acetyl phosphate (R00315, EC 2.7.2.1). Catalysed by acetate kinase: O9Z63_02685.
Acetyl phosphate <=> Acetyl-CoA. Acetyl-CoA + Orthophosphate <=> CoA + Acetyl phosphate (R00230, EC 2.3.1.8). Catalysed by phosphate acetyltransferase: pta (O9Z63_02700).
Acetate <=> Acetyl-CoA. ATP + Acetate + CoA <=> AMP + Diphosphate + Acetyl-CoA (R00235, EC 6.2.1.1). Catalysed by acetyl-CoA synthetase: acs (O9Z63_06200).
D-Fructose 6-phosphate => D-Fructose 1,6-bisphosphate. ATP + D-Fructose 6-phosphate <=> ADP + D-Fructose 1,6-bisphosphate (R00756, EC 2.7.1.11). Catalysed by 6-phosphofructokinase 1: pfkA (O9Z63_09675); 6-phosphofructokinase 2: O9Z63_00525.
L-Serine => 5,10-Methylenetetrahydromethanopterin. L-Serine + 5,6,7,8-Tetrahydromethanopterin <=> 5,10-Methylenetetrahydromethanopterin + Glycine + H2O (R09099, EC 2.1.2.1). Catalysed by glycine hydroxymethyltransferase: O9Z63_17075.
2-Phospho-D-glycerate <=> 3-Phospho-D-glycerate (R01518, EC 5.4.2.12). Catalysed by 2,3-bisphosphoglycerate-independent phosphoglycerate mutase: gpmI (O9Z63_16735).
Formaldehyde => Formate. Formaldehyde + NAD+ + H2O <=> Formate + NADH + H+ (R00604, EC 1.2.1.46). Catalysed by glutathione-independent formaldehyde dehydrogenase: fdhA (O9Z63_06650).

The pathway described above: Methane metabolism - Hymenobacter yonginensis
KEGG pathway hyk00680
Class: Metabolism > Energy metabolism
